Coenzyme F0 biosynthesis in Amazonocrinis nigriterrae CENA67

Class: Cofactor biosynthesis. Proteins placed by automatic annotation (unreviewed entries).

Member: 5-amino-6-(D-ribitylamino)uracil--L-tyrosine 4-hydroxyphenyl transferase (EC 2.5.1.147). Genes: cofH (I8748_31025, A0A8J7LCI1)
  5-amino-6-(D-ribitylamino)uracil + L-tyrosine + S-adenosyl-L-methionine = 5-amino-5-(4-hydroxybenzyl)-6-(D-ribitylimino)-5,6-dihydrouracil + 2-iminoacetate + 5'-deoxyadenosine + L-methionine + H(+) [RHEA:55200]
Member: 7,8-didemethyl-8-hydroxy-5-deazariboflavin synthase (EC 4.3.1.32). Genes: cofG (I8748_18670, A0A8J7LC06)
  5-amino-5-(4-hydroxybenzyl)-6-(D-ribitylimino)-5,6-dihydrouracil + S-adenosyl-L-methionine = 7,8-didemethyl-8-hydroxy-5-deazariboflavin + 5'-deoxyadenosine + L-methionine + NH4(+) + H(+) [RHEA:55204]
